# Protein export - Phocaeicola dorei HS1_L_1_B_010
KEGG pathway bdo03060
Organism: Phocaeicola dorei HS1_L_1_B_010 (Prokaryotes > Bacteria > Bacteroidota > Phocaeicola)
Genes are placed on KEGG's reference pathway by orthology. The organism may not use every step.
Class: Genetic Information Processing > Folding, sorting and degradation

[Genes]
* EL88_23190: preprotein translocase subunit SecY [K03076]
* EL88_23355: preprotein translocase subunit SecE [K03073]
* EL88_06045: preprotein translocase subunit SecG [K03075]
* EL88_24095: preprotein translocase subunit SecD [K12257]
* EL88_12085: preprotein translocase subunit YajC [K03210]
* EL88_10110: insertase [K03217]
* secA (EL88_05795): preprotein translocase subunit SecA [K03070; EC 7.4.2.8]
* EL88_03670: signal recognition particle [K03106; EC 3.6.5.4]
* EL88_09740: cell division protein FtsY [K03110]
* EL88_12020: preprotein translocase subunit TatA [K03116]
* EL88_12380: preprotein translocase [K03116]
* EL88_12015: preprotein translocase [K03118]
* EL88_12375: preprotein translocase [K03118]
* EL88_18365: preprotein translocase [K03118]
* EL88_00875: signal peptidase [K03100; EC 3.4.21.89]
* EL88_00880: signal peptidase [K03100; EC 3.4.21.89]
* EL88_16135: signal peptidase [K03100; EC 3.4.21.89]
* EL88_08735: peptidase A8 [K03101; EC 3.4.23.36]
* EL88_06705: hypothetical protein [K13280; EC 3.4.21.89]
* EL88_15675: peptidase S24 [K13280; EC 3.4.21.89]
